Organism: Homo sapiens

Components:
1. SPRY2 (Protein sprouty homolog 2, UniProt O43597)
2. CAV3 (Caveolin-3, UniProt P56539)
3. MIS18BP1 (Mis18-binding protein 1, UniProt Q6P0N0)
4. SARM1 (NAD(+) hydrolase SARM1, UniProt Q6SZW1)
5. MAP7D3 (MAP7 domain-containing protein 3, UniProt Q8IWC1)
6. ANKRD13C (Ankyrin repeat domain-containing protein 13C, UniProt Q8N6S4)

hu.MAP: huMAP3_07494.1
Evidence: machine learning method evidence used in automatic assertion (ECO:0008004)

Complex: Predicted complex ANKRD13C-CAV3-MAP7D3-MIS18BP1 and others
Complex Portal accession: CPX-10789